Carbohydrate-active enzymes of one genome, by CAZy family (locus or protein name [GenBank protein]).
Glycoside Hydrolases (GH) in 40 proteins; GlycosylTransferases (GT) in 36 proteins; Polysaccharide Lyases (PL) in 7 proteins; Carbohydrate Esterases (CE) in 6 proteins; Auxiliary Activitys (AA) in 1 proteins; Carbohydrate-Binding Modules (CBM) in 9 proteins

GH1
  GCK69_14970 [QFR73410.1]
GH2
  GCK69_09210 [QFR72368.1]
GH3
  GCK69_18390 [QFR74011.1]
  GCK69_09015 (NagZ) [QFR72333.1]
  GCK69_05775 [QFR71753.1]
GH4
  GCK69_01090 [QFR70911.1]
GH5
  GCK69_17530 [QFR73867.1]
GH8
  GCK69_00510 (fragment) [QFR70804.1]
  GCK69_00515 (BcsZ) (fragment) [QFR70805.1]
GH13
  GCK69_02210 (TreC) [QFR71110.1]
  GCK69_00105 [QFR70736.1]
GH23
  GCK69_19225 (SltY) [QFR74158.1]
  GCK69_17305 (MltC) [QFR73829.1]
  GCK69_09615 [QFR72446.1]
  GCK69_06695 (MltF) [QFR71913.1]
GH23+CBM50+CBM50
  GCK69_16015 (MltD) [QFR73598.1]
GH24
  GCK69_11335 [QFR72757.1]
GH31
  GCK69_16755 [QFR73728.1]
GH36
  GCK69_13300 [QFR73103.1]
GH42
  GCK69_16775 [QFR73732.1]
GH53
  GCK69_16780 [QFR73733.1]
GH73
  GCK69_12860 (FlgJ) [QFR73024.1]
GH77
  GCK69_00890 (MalQ) [QFR70873.1]
GH94
  GCK69_18420 [QFR74016.1]
GH102
  GCK69_16330 (MltA) [QFR73652.1]
GH103
  GCK69_11415 [QFR72772.1]
  GCK69_07810 (MltB) [QFR72109.1]
GH105
  GCK69_16710 [QFR73719.1]
GH130
  GCK69_08730 [QFR72278.1]
GH154
  GCK69_16725 [QFR73722.1]
GH192
  GCK69_18430 [QFR74018.1]
GHnc
  GCK69_17400 [QFR73843.1]
  GCK69_17370 [QFR73838.1]
  GCK69_13840 [QFR73204.1]
  GCK69_13825 [QFR73201.1]
  GCK69_08960 (MltG) [QFR72323.1]
GT1
  GCK69_11910 [QFR72862.1]
GT2
  GCK69_21080 [QFR74464.1]
  GCK69_09705 (ArnC) [QFR72463.1]
  GCK69_11920 [QFR72864.1]
  GCK69_05480 [QFR71701.1]
  GCK69_05520 [QFR71707.1]
  GCK69_12065 [QFR72887.1]
  GCK69_01180 [QFR70929.1]
GT4
  GCK69_05490 [QFR71703.1]
  GCK69_05500 [QFR71704.1]
GT5
  GCK69_00815 (GlgA) [QFR70861.1]
GT9
  GCK69_21070 (RfaC) [QFR74462.1]
  GCK69_19400 (RfaQ) [QFR74742.1]
  GCK69_21065 (RfaF) [QFR74461.1]
  GCK69_01175 [QFR70928.1]
GT19
  GCK69_16155 (LpxB) [QFR73617.1]
GT25
  GCK69_14325 [QFR73292.1]
GT26
  GCK69_20340 (RffM) [QFR74340.1]
GT28
  GCK69_18705 (MurG) [QFR74067.1]
GT30
  GCK69_21075 [QFR74463.1]
GT35
  GCK69_00885 (MalP) (fragment) [QFR74563.1]
  GCK69_00820 [QFR70862.1]
  GCK69_00880 (fragment) [QFR70872.1]
GT41
  GCK69_04810 [QFR71574.1]
GT51
  GCK69_05850 (PbpC) [QFR74603.1]
  GCK69_00980 (MrcA) [QFR70891.1]
  GCK69_03985 (MrcB) [QFR71433.1]
  GCK69_02435 (MtgA) [QFR71153.1]
GT56
  GCK69_20350 [QFR74342.1]
GT60
  GCK69_07835 [QFR72114.1]
GT83
  GCK69_09720 (ArnT) [QFR72466.1]
GT108
  GCK69_08735 [QFR72279.1]
GT119
  GCK69_18710 (FtsW) [QFR74068.1]
  GCK69_06015 (MrdB) [QFR71795.1]
GT120
  GCK69_20345 (WzyE) [QFR74341.1]
GT121
  GCK69_19395 [QFR74187.1]
PL2
  GCK69_09550 [QFR72433.1]
  GCK69_00530 [QFR70808.1]
PL8
  GCK69_16640 [QFR73705.1]
PL17
  GCK69_03570 [QFR71357.1]
PL22
  GCK69_09500 [QFR72423.1]
PL38
  GCK69_03575 [QFR71358.1]
  GCK69_03600 [QFR71363.1]
CE4
  GCK69_15980 (fragment) [QFR73593.1]
CE4+GH153
  GCK69_12070 (PgaB) [QFR72888.1]
CE8
  GCK69_19360 [QFR74180.1]
CE9
  GCK69_16700 (NagA) [QFR73717.1]
  GCK69_06160 (NagA) [QFR71817.1]
CE11
  GCK69_18675 (LpxC) [QFR74727.1]
AA10
  GCK69_04905 [QFR71593.1]
CBM12
  GCK69_02795 [QFR71218.1]
CBM32
  GCK69_00535 [QFR70809.1]
CBM34+GH13
  GCK69_05020 (MalZ) [QFR71616.1]
CBM48+GH13
  GCK69_00805 (GlgX) [QFR70860.1]
  GCK69_00800 (GlgB) [QFR70859.1]
CBM50
  GCK69_04185 (NlpD) [QFR71470.1]
  GCK69_11520 (MepM) [QFR72791.1]
CBM50+CBM50
  GCK69_03125 (AmiB) [QFR71272.1]

Together, these records describe Yersinia pestis SCPM-O-B-6899 (231).